Organism: Martinezella multihospitum. Proteins placed by automatic annotation (unreviewed entries).

Sub-pathway: D-ribose 5-phosphate from beta-D-ribopyranose
Step 2 of 2: ribokinase (EC 2.7.1.15). Genes: rbsK (GA0061103_5122, A0A1C3W9X3), rbsK (GA0061103_5522, A0A1C3WHP5)
  D-ribose + ATP = D-ribose 5-phosphate + ADP + H(+) [RHEA:13697]

Pathway: D-ribose degradation (carbohydrate metabolism) in Martinezella multihospitum.
